UDP-N-acetyl-alpha-D-glucosamine biosynthesis in Massilia yuzhufengensis

Class: Nucleotide-sugar biosynthesis. Proteins placed by automatic annotation (unreviewed entries).

Sub-pathway: UDP-N-acetyl-alpha-D-glucosamine from N-acetyl-alpha-D-glucosamine 1-phosphate
Step 1 of 1: UDP-N-acetylglucosamine diphosphorylase (EC 2.7.7.23); glucosamine-1-phosphate N-acetyltransferase (EC 2.3.1.157). Genes: glmU (SAMN05216204_101108, A0A1I1DAD9)
  N-acetyl-alpha-D-glucosamine 1-phosphate + UTP + H(+) = UDP-N-acetyl-alpha-D-glucosamine + diphosphate [RHEA:13509]
  alpha-D-glucosamine 1-phosphate + acetyl-CoA = N-acetyl-alpha-D-glucosamine 1-phosphate + CoA + H(+) [RHEA:13725]
